Organism: Capsicum annuum
Source: MapMan bin assignment (PLAZA 5.0)

Lytic vacuole receptor (4):
CAN.G120.1, CAN.G487.3, CAN.G606.54, CAN.G809.35

Storage vacuole receptor (2):
CAN.G199.3, CAN.G2.15

Regulatory factor (5):
CAN.G142.5, CAN.G1529.4, CAN.G1688.1, CAN.G264.11, CAN.G358.102

MapMan bin: Vesicle trafficking > post-Golgi trafficking > vacuolar protein sorting
Identifier: 22.3.3
Parent bin: Vesicle trafficking > post-Golgi trafficking
Child terms with annotated genes: Vesicle trafficking > post-Golgi trafficking > vacuolar protein sorting > lytic vacuole sorting receptor (VSR) (4); Vesicle trafficking > post-Golgi trafficking > vacuolar protein sorting > storage vacuole sorting receptor (RMR) (2); Vesicle trafficking > post-Golgi trafficking > vacuolar protein sorting > regulatory factor (COV1) (5)
